Valine, leucine, and isoleucine metabolism in Haemonchus contortus
Subsystem of Haecon_GEMv0.1 (haecon-GEM), a genome-scale metabolic model of Haemonchus contortus. It holds 51 reactions and 39 genes.

reaction | equation | compartment | EC | gene rule | PMID
MAR03747: L-Valine:2-oxoglutarate aminotransferase | AKG + valine => 3-methyl-2-oxobutyrate + glutamate | cytosol | 2.6.1.42 | V3C99_017359 | -
MAR11479: Formation of 2-Hydroxy-Isovalerate | 3-methyl-2-oxobutyrate + H+ + NADH <=> NAD+ + 2-Hydroxy-Isovalerate | cytosol | 1.1.1.27 | V3C99_013570 or V3C99_014480 | 1429566
MAR03777: L-Leucine:2-oxoglutarate aminotransferase | AKG + isoleucine => 2-oxo-3-methylvalerate + glutamate | cytosol | 2.6.1.42 | V3C99_017359 | -
MAR11476: Formation of 2-Hydroxy-3-Methyl-Valerate | 2-oxo-3-methylvalerate + H+ + NADH <=> NAD+ + 2-Hydroxy-3-Methyl-Valerate | cytosol | 1.1.1.27 | V3C99_013570 or V3C99_014480 | 1429566
MAR04797: (S)-Methylmalonate semialdehyde:NAD+ oxidoreductase | 2-methyl-3-oxopropanoate + H2O + NAD+ => 2 H+ + methylmalonate + NADH | cytosol | 1.2.1.3 | V3C99_001141 or V3C99_001712 or V3C99_013685 or V3C99_016653 | 10947204, 10989432, 1527093, 16683190, 8120000, 8155713, 8634152, 9787093
MAR06923: L-Leucine:2-oxoglutarate aminotransferase | AKG + leucine => 4-methyl-2-oxopentanoate + glutamate | cytosol | 2.6.1.42, 2.6.1.6 | V3C99_017359 | -
MAR06925 | 4-methyl-2-oxopentanoate + H+ + NADH <=> alpha-hydroxyisocaproic acid + NAD+ | cytosol | 1.1.1.- | V3C99_003720 or V3C99_005349 or V3C99_010602 or V3C99_011047 or V3C99_013074 or V3C99_015227 or V3C99_015309 or V3C99_015533 or V3C99_017812 | 6434570, 6688766
MAR06927 | 2-methylglutaconic acid + CoA + H+ <=> 2-methylglutaconyl-CoA + H2O | mitochondria | 6.4.1.4 | V3C99_009686 | 7059658
MAR06926 | 2-methylglutaconyl-CoA + ADP + H+ + Pi <=> ATP + HCO3- + tiglyl-CoA | mitochondria | 6.4.1.4 | V3C99_009686 | 7059658
MAR03208: propanoyl-CoA:carbon-dioxide ligase (ADP-forming) | ATP + HCO3- + propanoyl-CoA => ADP + H+ + methylmalonyl-CoA + Pi | mitochondria | 6.4.1.3 | V3C99_012882 and V3C99_018898 | 2740237, 6765947
MAR08787: (S)-methylmalonyl-CoA carboxy-lyase (propanoyl-CoA-forming) | H+ + methylmalonyl-CoA => CO2 + propanoyl-CoA | mitochondria | 4.1.1.9 | V3C99_005741 | -
MAR03796: Propionyladenylate:CoA propionyltransferase | AMP + H+ + propanoyl-CoA <=> CoA + propinol adenylate | mitochondria | 6.2.1.1, 6.2.1.17 | V3C99_001327 | 10843999, 1924964, 2009071, 2884217, 7341659
MAR02146: (S)-Methylmalonyl Coenzyme A Hydrolase | H2O + methylmalonyl-CoA <=> CoA + H+ + methylmalonate | mitochondria | 3.1.2.17 | - | 3071714, 6885824
MAR03763: (S)-Methylmalonyl-CoA hydrolase | CoA + H+ + methylmalonate => (R)-methylmalonyl-CoA + H2O | mitochondria | 3.1.2.17, 1.2.1.18 | V3C99_011247 | 3071714, 6885824
MAR03215: (R)-Methylmalonyl-CoA CoA-carbonylmutase | (R)-methylmalonyl-CoA => succinyl-CoA | mitochondria | 5.4.99.2 | V3C99_002457 | 2453061, 6124211, 9285782
MAR03773: 3-Methylcrotonoyl-CoA:carbon-dioxide ligase (ADP-forming) | 3-methylcrotonyl-CoA + ATP + HCO3- => 3-methylglutaconyl-CoA + ADP + H+ + Pi | mitochondria | 6.4.1.4 | V3C99_009686 | 11401427
MAR03775: (S)-3-Hydroxy-3-methylglutaryl-CoA hydro-lyase (trans-3-methylglutaconyl-CoA-forming) | 3-methylglutaconyl-CoA + H2O <=> HMG-CoA | mitochondria | 4.2.1.18 | V3C99_008624 | 3071703
MAR11495: Formation of 3-Methyl-Glutaconate | 3-methylglutaconyl-CoA + H2O => CoA + H+ + 3-Methyl-Glutaconate | mitochondria | - | - | 7603789
MAR03785: (2S,3S)-3-Hydroxy-2-methylbutanoyl-CoA hydro-liase | H2O + tiglyl-CoA => (S)-3-hydroxy-2-methylbutyryl-CoA | mitochondria | 4.2.1.17 | V3C99_004001 | 10671535, 12467702
MAR03823: (2S,3S)-3-hydroxy-2-methylbutanoyl-CoA:NAD+ oxidoreductase | (S)-3-hydroxy-2-methylbutyryl-CoA + NAD+ <=> 2-methylacetoacetyl-CoA + H+ + NADH | mitochondria | 1.1.1.178, 1.1.1.35 | V3C99_009075 or V3C99_014647 or V3C99_018939 | 10329704, 7639524, 8687463
MAR03206: acetyl-CoA:propanoyl-CoA 2-C-acetyltransferase | 2-methylacetoacetyl-CoA + CoA => acetyl-CoA + propanoyl-CoA | mitochondria | 2.3.1.16 | V3C99_000507 and V3C99_002456 and V3C99_005832 | 10064897, 1121274, 15043762, 2575092, 6378901, 7958339
MAR10412: Acetylation of Isoleucine | acetyl-CoA + isoleucine => CoA + H+ + Acetyl Isoleucine (Chemspider Id: 9964364) | mitochondria | - | - | 24816252
MAR10416: Acetylation of Leucine | acetyl-CoA + leucine => CoA + H+ + N-Acetylleucine | mitochondria | - | - | 24816252
MAR11482: Formation of 2-Methyl-3-Hydroxy-Butyrate | (S)-3-hydroxy-2-methylbutyryl-CoA + H2O => CoA + H+ + 2-Methyl-3-Hydroxy-Butyrate | mitochondria | - | - | 10755375, 1861461, 8487503
MAR03753: (S)-3-Hydroxyisobutyryl-CoA hydro-lyase | H2O + methacrylyl-CoA => 3-hydroxyisobutyryl-CoA | mitochondria | 4.2.1.17 | V3C99_004001 | 10671535, 12467702
MAR03755: 3-Hydroxy-2-methylpropanoyl-CoA hydrolase | 3-hydroxyisobutyryl-CoA + H2O => 3-hydroxyisobutyrate + CoA + H+ | mitochondria | 3.1.2.4 | V3C99_000787 | 11580916, 8188708, 8824301
MAR03757: 3-Hydroxy-2-methylpropanoate:NAD+ oxidoreductase | 3-hydroxyisobutyrate + NAD+ => 2-methyl-3-oxopropanoate + H+ + NADH | mitochondria | 1.1.1.31, 1.1.1.35 | V3C99_001756 or V3C99_009075 or V3C99_014647 or V3C99_018939 | 10329704, 10989433, 16466957, 16794601, 6773478, 8313870, 8687463
MAR03761 | 2-methyl-3-oxopropanoate + CoA + NAD+ => (R)-methylmalonyl-CoA + H+ + NADH | mitochondria | 1.2.1.18 | V3C99_011247 | 10989432, 2768248
MAR03795: 2-Methyl-3-oxopropanoate:NAD+ oxidoreductase (CoA-propanoylating) | 2-methyl-3-oxopropanoate + CoA + NAD+ => CO2 + NADH + propanoyl-CoA | mitochondria | 1.2.1.27 | V3C99_011247 | 10989432, 1527093, 2768248, 8120000
MAR08088: L-3-amino-isobutanoate:2-oxoglutarate aminotransferase | 2-methyl-3-oxopropanoate + glutamate <=> AKG + L-3-amino-isobutanoate | mitochondria | 2.6.1.22 | V3C99_008139 | -
MAR03744: L-Valine:2-oxoglutarate aminotransferase | AKG + valine => 3-methyl-2-oxobutyrate + glutamate | mitochondria | 2.6.1.42 | V3C99_017359 | 12234469, 12504794, 8938168, 9681479, 974100
MAR20174 | 3-methyl-2-oxobutyrate + H+ + thiamin-PP => CO2 + 2-(2-methyl-1-hydroxypropyl)thiamine diphosphate | mitochondria | 1.2.4.4 | V3C99_000751 and V3C99_003430 | 29752936
MAR06416: 3-methyl-2-oxobutanoate:[dihydrolipoyllysine-residue (2-methylpropanoyl)transferase] lipoyllysine 2-oxidoreductase (decarboxylating, acceptor-2-methylpropanoylating) | lipoamide + 2-(2-methyl-1-hydroxypropyl)thiamine diphosphate => S-(2-methylpropanoyl)-dihydrolipoamide + thiamin-PP | mitochondria | 1.2.4.4 | V3C99_000751 and V3C99_003430 and V3C99_012238 | 11839747, 12387880, 15576032
MAR06417: 2-methylpropanoyl-CoA:enzyme N6-(dihydrolipoyl)lysine S-(2-methylpropanoyl)transferase | CoA + S-(2-methylpropanoyl)-dihydrolipoamide <=> dihydrolipoamide + isobutyryl-CoA | mitochondria | 2.3.1.168 | V3C99_012238 | 9665099, 2699399
MAR20175 | 2-oxo-3-methylvalerate + H+ + thiamin-PP => CO2 + 2-(2-methyl-1-hydroxybutyl)thiamine diphosphate | mitochondria | 1.2.4.4 | V3C99_000751 and V3C99_003430 | 29752936
MAR06419: (S)-3-Methyl-2-oxopentanoate:[dihydrolipoyllysine-residue (2-methylpropanoyl)transferase] lipoyllysine 2-oxidoreductase (decarboxylating, acceptor-2-methylpropanoylating) | lipoamide + 2-(2-methyl-1-hydroxybutyl)thiamine diphosphate => S-(2-methylbutanoyl)-dihydrolipoamide + thiamin-PP | mitochondria | 1.2.4.4 | V3C99_000751 and V3C99_003430 and V3C99_012238 | 11839747, 12387880, 15576032
MAR06420: (S)-2-methylbutanoyl-CoA:enzyme N6-(dihydrolipoyl)lysine S-(2-methylbutanoyl)transferase | CoA + S-(2-methylbutanoyl)-dihydrolipoamide => 2-methylbutyryl-CoA + dihydrolipoamide | mitochondria | 2.3.1.168 | V3C99_012238 | 1943690
MAR20176 | 4-methyl-2-oxopentanoate + H+ + thiamin-PP => CO2 + 2-(3-methyl-1-hydroxybutyl)thiamine diphosphate | mitochondria | 1.2.4.4 | V3C99_000751 and V3C99_003430 | 29752936
MAR06421: 4-methyl-2-oxopentanoate:[dihydrolipoyllysine-residue (2-methylpropanoyl)transferase] lipoyllysine 2-oxidoreductase (decarboxylating, acceptor-2-methylpropanoylating) | lipoamide + 2-(3-methyl-1-hydroxybutyl)thiamine diphosphate => S-(3-methylbutanoyl)-dihydrolipoamide + thiamin-PP | mitochondria | 1.2.4.4 | V3C99_000751 and V3C99_003430 and V3C99_012238 | 11839747, 12387880, 15576032
MAR06422: 3-methylbutanoyl-CoA:enzyme N6-(dihydrolipoyl)lysine S-(3-methylbutanoyl)transferase | CoA + S-(3-methylbutanoyl)-dihydrolipoamide => dihydrolipoamide + isovaleryl-CoA | mitochondria | 2.3.1.168 | V3C99_012238 | 1943690
MAR03792 | 2-methyl-3-oxopropanoate + glutamate <=> AKG + D-3-amino-isobutanoate | mitochondria | 2.6.1.22, 2.6.1.40 | V3C99_004601 or V3C99_008139 | 5773299
MAR03778: L-Leucine:2-oxoglutarate aminotransferase | AKG + isoleucine => 2-oxo-3-methylvalerate + glutamate | mitochondria | 2.6.1.42 | V3C99_017359 | 12234469, 12504794, 8938168, 9681479, 974100
MAR03765: L-Leucine:2-oxoglutarate aminotransferase | AKG + leucine => 4-methyl-2-oxopentanoate + glutamate | mitochondria | 2.6.1.42, 2.6.1.6 | V3C99_017359 | 12234469, 12504794, 8938168, 9681479, 974100
MAR03759: (S)-Methylmalonate semialdehyde:NAD+ oxidoreductase | 2-methyl-3-oxopropanoate + H2O + NAD+ => 2 H+ + methylmalonate + NADH | mitochondria | 1.2.1.3, 1.2.3.1 | V3C99_001141 or V3C99_001712 or V3C99_007776 or V3C99_013685 or V3C99_016653 | 10947204, 10989432, 1527093, 16683190, 8120000, 8155713, 8634152, 9787093
MAR03790: (S)-Methylmalonate semialdehyde:oxygen oxidoreductase | 2-methyl-3-oxopropanoate + H2O + O2 => H+ + H2O2 + methylmalonate | cytosol | 1.2.3.1 | V3C99_007776 | 11569919, 16143537
MAR01521: Methylmalonyl Coenzyme A Decarboxylase | H+ + methylmalonyl-CoA => CO2 + propanoyl-CoA | cytosol | 4.1.1.9 | V3C99_005741 | 12123667, 12955715
MAR01522: Methylmalonyl Coenzyme A Decarboxylase, Peroxisomal | H+ + methylmalonyl-CoA => CO2 + propanoyl-CoA | peroxisome | 4.1.1.9 | V3C99_005741 | 12123667, 12955715
MAR09941: Glycine N-Acyltransferase, Phenylacetate | glycine + phenylacetyl-CoA => CoA + H+ + Phenylacetylglycine_phacgly | cytosol | 2.3.1.13 | - | -
MAR11492: Formation of 3-Hydroxy-3-Methyl-Glutarate | H2O + HMG-CoA => CoA + H+ + 3-Hydroxy-3-Methyl-Glutarate | cytosol | - | - | 11755680, 20470824
MAR11499: Formation of 3-Methyl-Glutarate | H+ + NADPH + 3-Methyl-Glutaconate => NADP+ + 3-Methyl-Glutarate | cytosol | - | - | 20882351, 21050883
MAR11525: Formation of 3-Hydroxy-Isovalerate | H2O + 3-Hydroxyisovaleryl Coenzyme A => CoA + H+ + 3-Hydroxyisovaleric Acid | mitochondria | - | - | 4684367, 7116632